29751.t000113 targets
Ricinus communis, PlantRegMap

Method: promoter scan with the factor's binding motif, no further support

Genes with the motif in their promoter (180):
27431.t000005, 27431.t000007, 27467.t000007, 27477.t000003, 27530.t000004, 27668.t000001, 27772.t000002, 27798.t000020, 27798.t000025, 27805.t000001, 27860.t000002, 27934.t000003, 27983.t000004, 27985.t000032, 27996.t000004, 28179.t000021, 28496.t000002, 28554.t000002, 28641.t000003, 28659.t000006, 28779.t000005, 28810.t000002, 28810.t000003, 28962.t000010, 29005.t000013,
29031.t000004, 29070.t000004, 29171.t000007, 29443.t000006, 29568.t000005, 29578.t000004, 29588.t000013, 29589.t000042, 29620.t000014, 29625.t000018, 29633.t000032, 29648.t000039, 29676.t000074, 29726.t000083, 29726.t000185, 29728.t000037, 29736.t000088, 29739.t000204, 29743.t000011, 29745.t000020, 29751.t000045, 29751.t000058, 29761.t000028, 29763.t000009, 29780.t000037,
29805.t000050, 29813.t000026, 29813.t000069, 29838.t000099, 29841.t000038, 29841.t000146, 29841.t000153, 29841.t000154, 29841.t000162, 29842.t000122, 29842.t000165, 29842.t000180, 29844.t000075, 29844.t000166, 29844.t000167, 29848.t000182, 29848.t000223, 29869.t000015, 29883.t000072, 29889.t000047, 29889.t000075, 29904.t000024, 29904.t000053, 29908.t000303, 29910.t000025,
29912.t000127, 29915.t000007, 29916.t000020, 29917.t000069, 29933.t000043, 29938.t000015, 29938.t000034, 29983.t000047, 29986.t000015, 29986.t000080, 30005.t000002, 30005.t000008, 30074.t000005, 30099.t000017, 30099.t000112, 30131.t000356, 30137.t000013, 30138.t000116, 30138.t000188, 30143.t000037, 30146.t000018, 30146.t000159, 30147.t000045, 30147.t000130, 30147.t000189,
30147.t000628, 30147.t000784, 30157.t000004, 30169.t000137, 30170.t000139, 30170.t000485, 30170.t000508, 30170.t000509, 30170.t000665, 30170.t000770, 30171.t000006, 30180.t000004, 30190.t000023, 30190.t000342, 30190.t000417, 30190.t000493, 30213.t000008, 30221.t000045, 30730.t000001, 30998.t000001, 31081.t000001, 31081.t000002, 31256.t000001, 31547.t000002, 31848.t000002,
31969.t000001, 32159.t000001, 32188.t000001, 32414.t000001, 32650.t000002, 32749.t000002, 32758.t000001, 33087.t000001, 33407.t000002, 34356.t000001, 34356.t000002, 34443.t000001, 34443.t000002, 34518.t000001, 34627.t000001, 34627.t000002, 34652.t000001, 34658.t000003, 34823.t000002, 35392.t000001, 35944.t000001, 36472.t000001, 37444.t000002, 38657.t000001, 38677.t000001,
38677.t000002, 39433.t000001, 41202.t000001, 41777.t000002, 42976.t000001, 43280.t000002, 44090.t000001, 44090.t000002, 45029.t000001, 45150.t000002, 46263.t000001, 46317.t000001, 47825.t000001, 48625.t000001, 48646.t000001, 48739.t000006, 48992.t000002, 49792.t000001, 50675.t000002, 51309.t000002, 51852.t000001, 51852.t000002, 51859.t000001, 52526.t000003, 52526.t000004,
53553.t000001, 53869.t000002, 55077.t000001, 55703.t000001, 56401.t000001
